# Vesicle trafficking > post-Golgi trafficking > target membrane fusion > membrane fusion complexes > Qb-type SNARE components > VTI-group component

Organism: Aquilegia oxysepala
Source: MapMan bin assignment (PLAZA 5.0)

Genes assigned to this bin (2):
- Aqoxy3G03487
- Aqoxy7G01351

Identifier: 22.3.5.1.2.1
Parent bin: Vesicle trafficking > post-Golgi trafficking > target membrane fusion > membrane fusion complexes > Qb-type SNARE components
